Organism: Streptomyces alboniger. Proteins placed by automatic annotation (unreviewed entries).

Sub-pathway: FMN from riboflavin (ATP route)
Step 1 of 1: riboflavin kinase (EC 2.7.1.26); FAD synthase (EC 2.7.7.2). Genes: CP975_26310 (A0A5J6HM91)
  riboflavin + ATP = FMN + ADP + H(+) [RHEA:14357]
  FMN + ATP + H(+) = FAD + diphosphate [RHEA:17237]

Pathway: FMN biosynthesis (cofactor biosynthesis) in Streptomyces alboniger.
